L-methionine biosynthesis via salvage pathway in Aspergillus minisclerotigenes

Class: Amino-acid biosynthesis. Proteins placed by automatic annotation (unreviewed entries).

Sub-pathway: S-methyl-5-thio-alpha-D-ribose 1-phosphate from S-methyl-5'-thioadenosine (phosphorylase route)
Step 1 of 1: S-methyl-5'-thioadenosine phosphorylase (EC 2.4.2.28). Genes: BDV30DRAFT_228512 (A0A5N6IWR8)
  S-methyl-5'-thioadenosine + phosphate = 5-(methylsulfanyl)-alpha-D-ribose 1-phosphate + adenine [RHEA:11852]

Sub-pathway: L-methionine from S-methyl-5-thio-alpha-D-ribose 1-phosphate
Step 1 of 6: S-methyl-5-thioribose-1-phosphate isomerase (EC 5.3.1.23). Genes: MRI1 (BDV30DRAFT_216581, A0A5N6IUG4)
  5-(methylsulfanyl)-alpha-D-ribose 1-phosphate = 5-(methylsulfanyl)-D-ribulose 1-phosphate [RHEA:19989]
Step 2 of 6: methylthioribulose 1-phosphate dehydratase (EC 4.2.1.109). Genes: MDE1 (BDV30DRAFT_202910, A0A5N6JJ49)
  5-(methylsulfanyl)-D-ribulose 1-phosphate = 5-methylsulfanyl-2,3-dioxopentyl phosphate + H2O [RHEA:15549]
Step 5 of 6: acireductone dioxygenase (Ni(2+)-requiring) (EC 1.13.11.53); acireductone dioxygenase (Fe(2+)-requiring) (EC 1.13.11.54). Genes: ADI1 (BDV30DRAFT_216106, A0A5N6IUF9)
  1,2-dihydroxy-5-(methylsulfanyl)pent-1-en-3-one + O2 = 3-(methylsulfanyl)propanoate + CO + formate + 2 H(+) [RHEA:14161]
  1,2-dihydroxy-5-(methylsulfanyl)pent-1-en-3-one + O2 = 4-methylsulfanyl-2-oxobutanoate + formate + 2 H(+) [RHEA:24504]
